Phospholipid metabolism in Streptomyces regalis

Class: Lipid metabolism. Proteins placed by automatic annotation (unreviewed entries).

Member: CDP-diacylglycerol--glycerol-3-phosphate 1-phosphatidyltransferase (EC 2.7.8.5). Genes: ADL12_08560 (A0A0X3VF89)
  a CDP-1,2-diacyl-sn-glycerol + sn-glycerol 3-phosphate = a 1,2-diacyl-sn-glycero-3-phospho-(1'-sn-glycero-3'-phosphate) + CMP + H(+) [RHEA:12593]
Other members. Genes: ADL12_15065 (A0A0X3V8N0)
